Glutathione metabolism in Pterocles gutturalis

Class: Sulfur metabolism. Proteins placed by automatic annotation (unreviewed entries).

Member: glutathione gamma-glutamate hydrolase (EC 3.4.19.13); gamma-glutamyltransferase (EC 2.3.2.2). Genes: N339_04585 (A0A093BTH0), N339_01111 (A0A093C856)
  an S-substituted glutathione + H2O = an S-substituted L-cysteinylglycine + L-glutamate [RHEA:59468]
  glutathione + H2O = L-cysteinylglycine + L-glutamate [RHEA:28807]
  an N-terminal (5-L-glutamyl)-[peptide] + an alpha-amino acid = 5-L-glutamyl amino acid + an N-terminal L-alpha-aminoacyl-[peptide] [RHEA:23904]
